Guanine degradation in Hanseniaspora osmophila

Class: Purine metabolism. Proteins placed by automatic annotation (unreviewed entries).

Sub-pathway: xanthine from guanine
Step 1 of 1: guanine deaminase (EC 3.5.4.3). Genes: AWRI3579_g592 (A0A1E5RNY6)
  guanine + H2O + H(+) = xanthine + NH4(+) [RHEA:14665]
